Target: Fcf1
Organism: Mus musculus (translated from human by orthology)
Evidence: text mining, prediction, high-throughput screens or automatic expansion of pathway diagrams; not curated as such by hand
Identifier: Q9CTH6
Protein name: rRNA-processing protein FCF1 homolog

Text-mined or predicted regulation:
1. Transcription factors without a cited paper, each regulates transcription of Fcf1: Cebpa, E2f1, Ets1 [PAZAR, DoRothEA confidence D]; Gabpa [ENCODE-proximal]